A KEGG organism pathway
Organism: Pseudomonas bubulae (Prokaryotes > Bacteria > other Gammaproteobacteria > Pseudomonas)
The steps and any description are KEGG's general ones. This genome's genes are matched to them by orthology.
Only part of this genome's gene assignments is listed here.

[Genes]
- flgB (V6B39_07390): flagellar basal-body rod protein FlgB [K02387]
- flgB (V6B39_20985): flagellar basal-body rod protein FlgB [K02387]
- flgC (V6B39_20980): flagellar basal-body rod protein FlgC [K02388]
- flgD (V6B39_20975): flagellar basal-body rod modification protein FlgD [K02389]
- flgE (V6B39_20970): flagellar hook protein FlgE [K02390]
- flgG (V6B39_19405): flagellar basal-body rod protein FlgG [K02392]
- flgH (V6B39_19400): flagellar L-ring protein FlgH [K02393]
- flgJ (V6B39_19390): peptidoglycan hydrolase FlgJ [K02395]
- flgK (V6B39_19385): flagellar hook-associated protein 1 [K02396]
- flgM (V6B39_21005): negative regulator of flagellin synthesis FlgM [K02398]
- flhA (V6B39_19195): flagellar biosynthesis protein FlhA [K02400]
- flhB (V6B39_19250): flagellar biosynthesis protein FlhB [K02401]
- fliA (V6B39_19180): RNA polymerase sigma factor FliA [K02405]
- V6B39_19370: flagellin [K02406]
- fliD (V6B39_19365): flagellar hook-associated protein 2 [K02407]
- fliE (V6B39_19335): flagellar hook-basal body complex protein FliE [K02408]
- fliF (V6B39_19330): flagellar M-ring protein FliF [K02409]
- fliG (V6B39_19325): flagellar motor switch protein FliG [K02410]
- fliH (V6B39_19320): flagellar assembly protein FliH [K02411]
- fliI (V6B39_19315): flagellum-specific ATP synthase [K02412; EC 7.4.2.8]
- fliJ (V6B39_19310): flagellar protein FliJ [K02413]
- fliM (V6B39_19280): flagellar motor switch protein FliM [K02416]
- fliN (V6B39_19275): flagellar motor switch protein FliN [K02417]
- fliO (V6B39_19270): flagellar protein FliO/FliZ [K02418]
- fliP (V6B39_19265): flagellar biosynthesis protein FliP [K02419]
- fliQ (V6B39_19260): flagellar biosynthesis protein FliQ [K02420]
- fliR (V6B39_19255): flagellar biosynthesis protein FliR [K02421]
- fliS (V6B39_19360): flagellar secretion chaperone FliS [K02422]
- V6B39_19355: flagellar protein FliT [K02423]
- V6B39_04350: transporter substrate-binding domain-containing protein [K02424]
- motA (V6B39_01745): flagellar motor stator protein MotA [K02556]
- motB (V6B39_01740): chemotaxis protein MotB [K02557]
- motD (V6B39_19150): chemotaxis protein MotB [K02557]
- rpoD (V6B39_06070): RNA polymerase primary sigma factor [K03086]

Name of this pathway: Flagellar assembly - Pseudomonas bubulae
KEGG pathway pbub02040
Class: Cellular Processes > Cell motility
